Organism: Nocardia gamkensis. Proteins placed by automatic annotation (unreviewed entries).

Sub-pathway: N(2)-acetyl-L-ornithine from L-glutamate
Step 1 of 4: amino-acid N-acetyltransferase (EC 2.3.1.1); glutamate N-acetyltransferase (EC 2.3.1.35). Genes: argJ (HGB38_28280, A0A7X6L980)
  L-glutamate + acetyl-CoA = N-acetyl-L-glutamate + CoA + H(+) [RHEA:24292]
  N(2)-acetyl-L-ornithine + L-glutamate = N-acetyl-L-glutamate + L-ornithine [RHEA:15349]
Step 2 of 4: acetylglutamate kinase (EC 2.7.2.8). Genes: argB (HGB38_28285, A0A7X6L9F8)
  N-acetyl-L-glutamate + ATP = N-acetyl-L-glutamyl 5-phosphate + ADP [RHEA:14629]
Step 3 of 4: N-acetyl-gamma-glutamyl-phosphate reductase (EC 1.2.1.38). Genes: argC (HGB38_28275, A0A7X6L8Z5)
  N-acetyl-L-glutamate 5-semialdehyde + phosphate + NADP(+) = N-acetyl-L-glutamyl 5-phosphate + NADPH + H(+) [RHEA:21588]
Step 4 of 4: acetylornithine transaminase (EC 2.6.1.11). Genes: argD (HGB38_28290, A0A7X6L904)
  N(2)-acetyl-L-ornithine + 2-oxoglutarate = N-acetyl-L-glutamate 5-semialdehyde + L-glutamate [RHEA:18049]

Sub-pathway: carbamoyl phosphate from bicarbonate
Step 1 of 1: carbamoyl-phosphate synthase (glutamine-hydrolyzing) (EC 6.3.5.5). Genes: carA (HGB38_26700, A0A7X6L8M9)
  hydrogencarbonate + L-glutamine + 2 ATP + H2O = carbamoyl phosphate + L-glutamate + 2 ADP + phosphate + 2 H(+) [RHEA:18633]
  L-glutamine + H2O = L-glutamate + NH4(+) [RHEA:15889]
Step 1 of 1: carbamoyl-phosphate synthase (glutamine-hydrolyzing) (EC 6.3.5.5); carbamoyl-phosphate synthase (ammonia) (EC 6.3.4.16). Genes: carB (HGB38_26705, A0A7X6L8F4)
  hydrogencarbonate + L-glutamine + 2 ATP + H2O = carbamoyl phosphate + L-glutamate + 2 ADP + phosphate + 2 H(+) [RHEA:18633]
  hydrogencarbonate + NH4(+) + 2 ATP = carbamoyl phosphate + 2 ADP + phosphate + 2 H(+) [RHEA:18029]

Sub-pathway: L-arginine from L-ornithine and carbamoyl phosphate
Step 2 of 3: argininosuccinate synthase (EC 6.3.4.5). Genes: argG (HGB38_28305, A0A7X6R609)
  L-citrulline + L-aspartate + ATP = 2-(N(omega)-L-arginino)succinate + AMP + diphosphate + H(+) [RHEA:10932]
Step 3 of 3: argininosuccinate lyase (EC 4.3.2.1). Genes: argH (HGB38_28310, A0A7X6R5Z5)
  2-(N(omega)-L-arginino)succinate = fumarate + L-arginine [RHEA:24020]

Not placed at a step:
Other members. Genes: argR (HGB38_28300, A0A7X6R615)

Pathway: L-arginine biosynthesis (amino-acid biosynthesis) in Nocardia gamkensis.
